MapMan bin: Protein modification > phosphorylation
Species: Marchantia polymorpha
Database: MapMan bin assignment (MapMan store resource 538)
Identifier: 18.4
Parent bin: Protein modification
Child terms with annotated genes: Protein modification > phosphorylation > TKL protein kinase superfamily (110); Protein modification > phosphorylation > protein kinase (CDC7) (1); Protein modification > phosphorylation > protein kinase (Haspin) (1); Protein modification > phosphorylation > bifunctional protein kinase and mRNA endoribonuclease (IRE) (1); Protein modification > phosphorylation > protein kinase (NAK) (2); Protein modification > phosphorylation > protein kinase (NEK) (2); Protein modification > phosphorylation > protein kinase (SCY1) (1); Protein modification > phosphorylation > protein kinase (TTK) (1); Protein modification > phosphorylation > protein kinase (ULK) (3); Protein modification > phosphorylation > protein kinase (VPS15) (1); Protein modification > phosphorylation > protein kinase (WEE) (2); Protein modification > phosphorylation > STE protein kinase superfamily (12); Protein modification > phosphorylation > protein kinase (TLK) (1); Protein modification > phosphorylation > atypical protein kinase (RIO) (2); Protein modification > phosphorylation > atypical protein kinase (ABC1) (17); Protein modification > phosphorylation > bifunctional cGMP-dependent protein kinase and phosphatase (PKG) (1); Protein modification > phosphorylation > protein tyrosine phosphatase (PTP) superfamily (8); Protein modification > phosphorylation > protein serine/threonine phosphatase superfamily (35); Protein modification > phosphorylation > protein aspartate phosphatase superfamily (9); Protein modification > phosphorylation > protein dual-specifity phosphatase families (7); Protein modification > phosphorylation > CMGC protein kinase superfamily (26); Protein modification > phosphorylation > CK protein kinase superfamily (2); Protein modification > phosphorylation > CAMK protein kinase superfamily (24); Protein modification > phosphorylation > AGC protein kinase superfamily (8); Protein modification > phosphorylation > protein kinase (Aurora) (1); Protein modification > phosphorylation > protein kinase (BUB) (1); Protein modification > phosphorylation > protein kinase (BUD32) (1)

Protein modification > phosphorylation > TKL protein kinase superfamily (110):
mapoly0102s0015, mapoly0122s0040, mapoly0003s0259, mapoly0015s0146, mapoly0092s0075, mapoly0051s0094, mapoly0088s0059, mapoly0044s0069, mapoly0075s0046, mapoly0063s0093, mapoly0041s0120, mapoly0013s0136, mapoly0077s0067, mapoly0013s0150, mapoly1391s0001, mapoly0001s0111, mapoly0108s0058, mapoly0106s0043, mapoly0031s0049, mapoly0001s0462, mapoly0055s0121, mapoly0090s0085, mapoly0123s0018, mapoly0005s0273, mapoly0037s0143,
mapoly0071s0094, mapoly0140s0042, mapoly0057s0047, mapoly0182s0011, mapoly0218s0005, mapoly0115s0001, mapoly0034s0139, mapoly0095s0026, mapoly0869s0001, mapoly0004s0003, mapoly0002s0106, mapoly0160s0026, mapoly0008s0260, mapoly0001s0407, mapoly0079s0050, mapoly0192s0004, mapoly0067s0095, mapoly0093s0066, mapoly0076s0024, mapoly0051s0037, mapoly0080s0051, mapoly0020s0009, mapoly0146s0017, mapoly0082s0079, mapoly0047s0109,
mapoly0011s0213, mapoly0094s0064, mapoly0122s0039, mapoly0037s0144, mapoly0006s0308, mapoly0008s0038, mapoly0040s0140, mapoly0062s0114, mapoly0163s0009, mapoly0010s0174, mapoly0065s0009, mapoly0003s0013, mapoly0034s0124, mapoly0042s0105, mapoly0036s0099, mapoly0009s0106, mapoly0126s0007, mapoly0072s0100, mapoly0071s0076, mapoly0041s0082, mapoly0027s0055, mapoly0144s0017, mapoly0105s0050, mapoly0187s0006, mapoly0097s0050,
mapoly0008s0180, mapoly0099s0014, mapoly0154s0032, mapoly0068s0069, mapoly0058s0018, mapoly0099s0061, mapoly0197s0020, mapoly0046s0087, mapoly0096s0005, mapoly0100s0049, mapoly0058s0008, mapoly0151s0044, mapoly0090s0081, mapoly0146s0009, mapoly0140s0039, mapoly0007s0042, mapoly0131s0002, mapoly0070s0019, mapoly0077s0063, mapoly4159s0001, mapoly0091s0077, mapoly0090s0074, mapoly0013s0197, mapoly0219s0001, mapoly0056s0067,
mapoly0036s0120, mapoly0004s0002, mapoly0007s0160, mapoly0115s0067, mapoly0020s0025, mapoly0090s0086, mapoly0041s0119, mapoly0079s0036, mapoly0079s0028, mapoly0060s0018

Protein modification > phosphorylation > protein kinase (CDC7) (1):
mapoly0004s0300

Protein modification > phosphorylation > protein kinase (Haspin) (1):
- mapoly0101s0065

Protein modification > phosphorylation > bifunctional protein kinase and mRNA endoribonuclease (IRE) (1):
mapoly0028s0145

Protein modification > phosphorylation > protein kinase (NAK) (2):
- mapoly0022s0104
- mapoly0217s0005

Protein modification > phosphorylation > protein kinase (NEK) (2):
mapoly2005s0001, mapoly0027s0176

Protein modification > phosphorylation > protein kinase (SCY1) (1):
mapoly0061s0106

Protein modification > phosphorylation > protein kinase (TTK) (1):
- mapoly0042s0023

Protein modification > phosphorylation > protein kinase (ULK) (3):
- mapoly0072s0051
- mapoly0022s0025
- mapoly0102s0001

Protein modification > phosphorylation > protein kinase (VPS15) (1):
mapoly0002s0158

Protein modification > phosphorylation > protein kinase (WEE) (2):
- mapoly0002s0169
- mapoly0070s0074

Protein modification > phosphorylation > STE protein kinase superfamily (12):
- mapoly0001s0361
- mapoly0003s0063
- mapoly0008s0135
- mapoly0015s0047
- mapoly0024s0060
- mapoly0049s0077
- mapoly0085s0091
- mapoly0102s0039
- mapoly0120s0014
- mapoly0130s0006
- mapoly0133s0001
- mapoly0140s0044

Protein modification > phosphorylation > protein kinase (TLK) (1):
mapoly0004s0128

Protein modification > phosphorylation > atypical protein kinase (RIO) (2):
mapoly0084s0039, mapoly0052s0036

Protein modification > phosphorylation > atypical protein kinase (ABC1) (17):
mapoly0001s0423 mapoly0007s0194 mapoly0011s0039 mapoly0013s0185 mapoly0021s0153 mapoly0035s0057 mapoly0035s0103 mapoly0036s0074 mapoly0054s0136 mapoly0064s0043 mapoly0064s0089 mapoly0076s0001 mapoly0097s0048 mapoly0121s0049 mapoly0134s0032 mapoly0186s0017 mapolyy_a0026

Protein modification > phosphorylation > bifunctional cGMP-dependent protein kinase and phosphatase (PKG) (1):
mapoly0116s0039

Protein modification > phosphorylation > protein tyrosine phosphatase (PTP) superfamily (8):
mapoly0054s0048, mapoly0167s0026, mapoly0056s0130, mapoly0137s0032, mapoly0058s0033, mapoly0152s0034, mapoly0049s0032, mapoly0037s0101

Protein modification > phosphorylation > protein serine/threonine phosphatase superfamily (35):
- mapoly0019s0132
- mapoly0084s0069
- mapolyy_a0044
- mapoly0068s0104
- mapoly0142s0023
- mapoly0010s0200
- mapoly0107s0053
- mapoly0198s0006
- mapoly0127s0029
- mapoly0029s0095
- mapoly0002s0045
- mapoly0032s0100
- mapoly0094s0015
- mapoly0018s0002
- mapolyy_b0007
- mapoly0070s0008
- mapoly0037s0039
- mapoly0051s0012
- mapoly0036s0024
- mapoly0032s0104
- mapoly0107s0027
- mapoly0014s0155
- mapoly0109s0024
- mapoly0009s0052
- mapoly0035s0123
- mapoly0036s0022
- mapoly0096s0013
- mapoly0056s0041
- mapoly0042s0011
- mapoly0017s0024
- mapoly0032s0106
- mapoly0035s0147
- mapoly0016s0194
- mapoly0003s0029
- mapoly0066s0052

Protein modification > phosphorylation > protein aspartate phosphatase superfamily (9):
mapoly0008s0118 mapoly0016s0061 mapoly0019s0035 mapoly0035s0128 mapoly0036s0035 mapoly0046s0042 mapoly0125s0035 mapoly0139s0004 mapoly0224s0008

Protein modification > phosphorylation > protein dual-specifity phosphatase families (7):
mapoly0001s0178, mapoly0024s0055, mapoly0033s0037, mapoly0055s0069, mapoly0062s0043, mapoly0129s0017, mapoly0146s0001

Protein modification > phosphorylation > CMGC protein kinase superfamily (26):
mapoly0001s0198, mapoly0111s0018, mapoly0081s0083, mapoly0091s0015, mapoly0003s0031, mapoly0015s0179, mapoly0111s0043, mapoly0086s0027, mapolyy_a0040, mapoly0017s0028, mapoly0063s0076, mapoly0251s0001, mapoly0129s0030, mapoly0105s0003, mapoly0027s0185, mapoly0021s0044, mapoly0073s0027, mapoly0031s0083, mapoly0062s0108, mapoly0001s0031, mapoly0124s0024, mapoly0023s0136, mapoly0009s0197, mapoly0004s0006, mapoly0032s0168,
mapoly0049s0040

Protein modification > phosphorylation > CK protein kinase superfamily (2):
- mapoly0030s0052
- mapoly0145s0026

Protein modification > phosphorylation > CAMK protein kinase superfamily (24):
- mapoly0126s0046
- mapoly1745s0001
- mapoly0009s0230
- mapoly0051s0005
- mapoly0118s0039
- mapoly0005s0039
- mapoly0027s0183
- mapoly0028s0019
- mapoly0061s0075
- mapoly0098s0040
- mapoly0214s0015
- mapoly0017s0021
- mapoly0160s0010
- mapoly0011s0096
- mapoly0004s0215
- mapoly0002s0309
- mapoly0158s0025
- mapoly0016s0157
- mapoly0007s0233
- mapoly0025s0017
- mapolyy_a0006
- mapoly0089s0009
- mapoly0038s0082
- mapoly0069s0064

Protein modification > phosphorylation > AGC protein kinase superfamily (8):
mapoly0001s0303, mapoly0011s0043, mapoly0015s0182, mapoly0019s0183, mapoly0030s0017, mapoly0070s0030, mapoly0084s0015, mapoly0133s0008

Protein modification > phosphorylation > protein kinase (Aurora) (1):
mapoly0081s0060

Protein modification > phosphorylation > protein kinase (BUB) (1):
mapoly0009s0056

Protein modification > phosphorylation > protein kinase (BUD32) (1):
mapoly0133s0052
